Organism: [Clostridium] fimetarium. Proteins placed by automatic annotation (unreviewed entries).

Member: dTDP-4-dehydrorhamnose 3,5-epimerase (EC 5.1.3.13). Genes: SAMN05421659_10971 (A0A1I0QSU8), SAMN05421659_11862 (A0A1I0RLQ4)
  dTDP-4-dehydro-6-deoxy-alpha-D-glucose = dTDP-4-dehydro-beta-L-rhamnose [RHEA:16969]
Other members. Genes: SAMN05421659_10442 (A0A1I0P069)

Pathway: dTDP-L-rhamnose biosynthesis (carbohydrate biosynthesis) in [Clostridium] fimetarium.
